Organism: Stegodyphus mimosarum. Proteins placed by automatic annotation (unreviewed entries).

Member: alpha-1,3-mannosyl-glycoprotein 2-beta-N-acetylglucosaminyltransferase (EC 2.4.1.101). Genes: X975_22588 (A0A087TMU3), X975_18599 (A0A087UVY2)
  N(4)-(alpha-D-Man-(1->3)-[alpha-D-Man-(1->3)-[alpha-D-Man-(1->6)]-alpha-D-Man-(1->6)]-beta-D-Man-(1->4)-beta-D-GlcNAc-(1->4)-beta-D-GlcNAc)-L-asparaginyl-[protein] (N-glucan mannose isomer 5A1,2) + UDP-N-acetyl-alpha-D-glucosamine = N(4)-{beta-D-GlcNAc-(1->2)-alpha-D-Man-(1->3)-[alpha-D-Man-(1->3)-[alpha-D-Man-(1->6)]-alpha-D-Man-(1->6)]-beta-D-Man-(1->4)-beta-D-GlcNAc-(1->4)-beta-D-GlcNAc}-L-asparaginyl-[protein] + UDP + H(+) [RHEA:11456]
Member: alpha-1,6-mannosyl-glycoprotein 2-beta-N-acetylglucosaminyltransferase (EC 2.4.1.143). Genes: X975_09553 (A0A087UXE7)
  an N(4)-{beta-D-GlcNAc-(1->2)-alpha-D-Man-(1->3)-[alpha-D-Man-(1->6)]-beta-D-Man-(1->4)-beta-D-GlcNAc-(1->4)-beta-D-GlcNAc}-L-asparaginyl-[protein] + UDP-N-acetyl-alpha-D-glucosamine = N(4)-{beta-D-GlcNAc-(1->2)-alpha-D-Man-(1->3)-[beta-D-GlcNAc-(1->2)-alpha-D-Man-(1->6)]-beta-D-Man-(1->4)-beta-D-GlcNAc-(1->4)-beta-D-GlcNAc}-L-asparaginyl-[protein] + UDP + H(+) [RHEA:12941]
Member: glycoprotein 6-alpha-L-fucosyltransferase (EC 2.4.1.68). Genes: X975_03523 (A0A087SYF1)
  N(4)-{beta-D-GlcNAc-(1->2)-alpha-D-Man-(1->3)-[beta-D-GlcNAc-(1->2)-alpha-D-Man-(1->6)]-beta-D-Man-(1->4)-beta-D-GlcNAc-(1->4)-beta-D-GlcNAc}-L-asparaginyl-[protein] + GDP-beta-L-fucose = an N(4)-{beta-D-GlcNAc-(1->2)-alpha-D-Man-(1->3)-[beta-D-GlcNAc-(1->2)-alpha-D-Man-(1->6)]-beta-D-Man-(1->4)-beta-D-GlcNAc-(1->4)-[alpha-L-Fuc-(1->6)]-beta-D-GlcNAc}-L-asparaginyl-[protein] + GDP + H(+) [RHEA:12985]
Member: UDP-N-acetylglucosamine--dolichyl-phosphate N-acetylglucosaminephosphotransferase (EC 2.7.8.15). Genes: X975_10336 (A0A087SX13)
  a di-trans,poly-cis-dolichyl phosphate + UDP-N-acetyl-alpha-D-glucosamine = an N-acetyl-alpha-D-glucosaminyl-diphospho-di-trans,poly-cis-dolichol + UMP [RHEA:13289]
Member: dolichyldiphosphatase (EC 3.6.1.43). Genes: X975_21218 (A0A087TCB6)
  a di-trans,poly-cis-dolichyl diphosphate + H2O = a di-trans,poly-cis-dolichyl phosphate + phosphate + H(+) [RHEA:14385]
Member: dolichyl-phosphate-mannose--protein mannosyltransferase (EC 2.4.1.109). Genes: X975_12250 (A0A087T9N9), X975_06841 (A0A087ULJ3), X975_15391 (A0A087UW39)
  a di-trans,poly-cis-dolichyl beta-D-mannosyl phosphate + L-seryl-[protein] = 3-O-(alpha-D-mannosyl)-L-seryl-[protein] + a di-trans,poly-cis-dolichyl phosphate + H(+) [RHEA:17377]
  a di-trans,poly-cis-dolichyl beta-D-mannosyl phosphate + L-threonyl-[protein] = 3-O-(alpha-D-mannosyl)-L-threonyl-[protein] + a di-trans,poly-cis-dolichyl phosphate + H(+) [RHEA:53396]
Member: dolichyl-phosphate beta-D-mannosyltransferase (EC 2.4.1.83). Genes: X975_07858 (A0A087U9M3)
  a di-trans,poly-cis-dolichyl phosphate + GDP-alpha-D-mannose = a di-trans,poly-cis-dolichyl beta-D-mannosyl phosphate + GDP [RHEA:21184]
Member: dolichyl-diphosphooligosaccharide--protein glycotransferase (EC 2.4.99.18). Genes: X975_12556 (A0A087T3D3), X975_10315 (A0A087TD00), X975_10316 (A0A087TD01), X975_20078 (A0A087U2G0)
  a di-trans,poly-cis-dolichyl diphosphooligosaccharide + L-asparaginyl-[protein] = N(4)-(oligosaccharide-(1->4)-N-acetyl-beta-D-glucosaminyl-(1->4)-N-acetyl-beta-D-glucosaminyl)-L-asparaginyl-[protein] + a di-trans,poly-cis-dolichyl diphosphate + H(+) [RHEA:22980]
Member: galactosylgalactosylxylosylprotein 3-beta-glucuronosyltransferase (EC 2.4.1.135). Genes: X975_12808 (A0A087T797)
  3-O-(beta-D-galactosyl-(1->3)-beta-D-galactosyl-(1->4)-beta-D-xylosyl)-L-seryl-[protein] + UDP-alpha-D-glucuronate = 3-O-(beta-D-GlcA-(1->3)-beta-D-Gal-(1->3)-beta-D-Gal-(1->4)-beta-D-Xyl)-L-seryl-[protein] + UDP + H(+) [RHEA:24168]
Member: GDP-Man:Man2GlcNAc2-PP-dolichol alpha-1,6-mannosyltransferase (EC 2.4.1.257); GDP-Man:Man1GlcNAc2-PP-dolichol alpha-1,3-mannosyltransferase (EC 2.4.1.132). Genes: X975_11866 (A0A087UUD9)
  an alpha-D-Man-(1->3)-beta-D-Man-(1->4)-beta-D-GlcNAc-(1->4)-alpha-D-GlcNAc-diphospho-di-trans,poly-cis-dolichol + GDP-alpha-D-mannose = an alpha-D-Man-(1->3)-[alpha-D-Man-(1->6)]-beta-D-Man-(1->4)-beta-D-GlcNAc-(1->4)-alpha-D-GlcNAc-diphospho-di-trans,poly-cis-dolichol + GDP + H(+) [RHEA:29519]
  a beta-D-Man-(1->4)-beta-D-GlcNAc-(1->4)-alpha-D-GlcNAc-diphospho-di-trans,poly-cis-dolichol + GDP-alpha-D-mannose = an alpha-D-Man-(1->3)-beta-D-Man-(1->4)-beta-D-GlcNAc-(1->4)-alpha-D-GlcNAc-diphospho-di-trans,poly-cis-dolichol + GDP + H(+) [RHEA:29515]
Member: GDP-Man:Man3GlcNAc2-PP-dolichol alpha-1,2-mannosyltransferase (EC 2.4.1.131). Genes: X975_22177 (A0A087TL83)
  an alpha-D-Man-(1->3)-[alpha-D-Man-(1->6)]-beta-D-Man-(1->4)-beta-D-GlcNAc-(1->4)-alpha-D-GlcNAc-diphospho-di-trans,poly-cis-dolichol + 2 GDP-alpha-D-mannose = an alpha-D-Man-(1->2)-alpha-D-Man-(1->2)-alpha-D-Man-(1->3)-[alpha-D-Man-(1->6)]-beta-D-Man-(1->4)-beta-D-GlcNAc-(1->4)-alpha-D-GlcNAc-diphospho-di-trans,poly-cis-dolichol + 2 GDP + 2 H(+) [RHEA:29523]
Member: dolichyl-P-Man:Man7GlcNAc2-PP-dolichol alpha-1,6-mannosyltransferase (EC 2.4.1.260). Genes: X975_12065 (A0A087U4V9)
  an alpha-D-Man-(1->2)-alpha-D-Man-(1->2)-alpha-D-Man-(1->3)-[alpha-D-Man-(1->2)-alpha-D-Man-(1->3)-alpha-D-Man-(1->6)]-beta-D-Man-(1->4)-beta-D-GlcNAc-(1->4)-alpha-D-GlcNAc-diphospho-di-trans,poly-cis-dolichol + a di-trans,poly-cis-dolichyl beta-D-mannosyl phosphate = an alpha-D-Man-(1->2)-alpha-D-Man-(1->2)-alpha-D-Man-(1->3)-[alpha-D-Man-(1->2)-alpha-D-Man-(1->3)-[alpha-D-Man-(1->6)]-alpha-D-Man-(1->6)]-beta-D-Man-(1->4)-beta-D-GlcNAc-(1->4)-alpha-D-GlcNAc-diphospho-di-trans,poly-cis-dolichol + a di-trans,poly-cis-dolichyl phosphate + H(+) [RHEA:29535]
Member. Genes: X975_11278 (A0A087TLF2), X975_11279 (A0A087TLF3), X975_22221 (A0A087TVY0), X975_09028 (A0A087URL7)
  3-O-[beta-D-Xyl-(1->4)-Rib-ol-P-Rib-ol-P-3-beta-D-GalNAc-(1->3)-beta-D-GlcNAc-(1->4)-(O-6-P-alpha-D-Man)]-Thr-[protein] + UDP-alpha-D-glucuronate = 3-O-[beta-D-GlcA-(1->3)-beta-D-Xyl-(1->4)-Rib-ol-P-Rib-ol-P-3-beta-D-GalNAc-(1->3)-beta-D-GlcNAc-(1->4)-(O-6-P-alpha-D-Man)]-Thr-[protein] + UDP + H(+) [RHEA:46860]
Member: polypeptide N-acetylgalactosaminyltransferase (EC 2.4.1.41). Genes: X975_13493 (A0A087U9Z0), X975_00462 (A0A087UME6)
  L-threonyl-[protein] + UDP-N-acetyl-alpha-D-galactosamine = a 3-O-[N-acetyl-alpha-D-galactosaminyl]-L-threonyl-[protein] + UDP + H(+) [RHEA:52424]
  L-seryl-[protein] + UDP-N-acetyl-alpha-D-galactosamine = a 3-O-[N-acetyl-alpha-D-galactosaminyl]-L-seryl-[protein] + UDP + H(+) [RHEA:23956]
Member: ditrans,polycis-polyprenyl diphosphate synthase [(2E,6E)-farnesyl diphosphate specific] (EC 2.5.1.87). Genes: X975_01835 (A0A087UA29)
  n isopentenyl diphosphate + (2E,6E)-farnesyl diphosphate = a di-trans,poly-cis-polyprenyl diphosphate + n diphosphate [RHEA:53008]
Member: dolichyl-phosphate-mannose--protein mannosyltransferase (EC 2.4.1.109). Genes: X975_01254 (A0A087TU66)
  a di-trans,poly-cis-dolichyl beta-D-mannosyl phosphate + L-threonyl-[protein] = 3-O-(alpha-D-mannosyl)-L-threonyl-[protein] + a di-trans,poly-cis-dolichyl phosphate + H(+) [RHEA:53396]
  a di-trans,poly-cis-dolichyl beta-D-mannosyl phosphate + L-seryl-[protein] = 3-O-(alpha-D-mannosyl)-L-seryl-[protein] + a di-trans,poly-cis-dolichyl phosphate + H(+) [RHEA:17377]
Member. Genes: X975_10048 (A0A087UTB4)
  3-O-(alpha-D-mannosyl)-L-threonyl-[protein] + UDP-N-acetyl-alpha-D-glucosamine = 3-O-(N-acetyl-beta-D-glucosaminyl-(1->2)-alpha-D-mannosyl)-L-threonyl-[protein] + UDP + H(+) [RHEA:54128]
Member. Genes: X975_03083 (A0A087US98)
  N(4)-(alpha-D-Man-(1->2)-alpha-D-Man-(1->2)-alpha-D-Man-(1->3)-[alpha-D-Man-(1->2)-alpha-D-Man-(1->3)-[alpha-D-Man-(1->2)-alpha-D-Man-(1->6)]-alpha-D-Man-(1->6)]-beta-D-Man-(1->4)-beta-D-GlcNAc-(1->4)-beta-D-GlcNAc)-L-asparaginyl-[protein] (N-glucan mannose isomer 9A1,2,3B1,2,3) + UDP-alpha-D-glucose = N(4)-(alpha-D-Glc-(1->3)-alpha-D-Man-(1->2)-alpha-D-Man-(1->2)-alpha-D-Man-(1->3)-[alpha-D-Man-(1->2)-alpha-D-Man-(1->3)-[alpha-D-Man-(1->2)-alpha-D-Man-(1->6)]-alpha-D-Man-(1->6)]-beta-D-Man-(1->4)-beta-D-GlcNAc-(1->4)-beta-D-GlcNAc)-L-asparaginyl-[protein] + UDP + H(+) [RHEA:61304]
Member: peptide-O-fucosyltransferase (EC 2.4.1.221). Genes: X975_03448 (A0A087TTQ7)
  L-threonyl-[protein] + GDP-beta-L-fucose = 3-O-(alpha-L-fucosyl)-L-threonyl-[protein] + GDP + H(+) [RHEA:70491]
  L-seryl-[protein] + GDP-beta-L-fucose = 3-O-(alpha-L-fucosyl)-L-seryl-[protein] + GDP + H(+) [RHEA:63644]
Member: polyprenal reductase (EC 1.3.1.94). Genes: X975_19015 (A0A087UJP6)
  a di-trans,poly-cis-dolichal + NADP(+) = a di-trans,poly-cis-polyprenal + NADPH + H(+) [RHEA:80727]
Other members. Genes: X975_16378 (A0A087TGE3), X975_20943 (A0A087THV8), X975_20128 (A0A087TI24), X975_12584 (A0A087TIT7), X975_12585 (A0A087TIT8), X975_02033 (A0A087TJD9), X975_02040 (A0A087TJE6), X975_01273 (A0A087TJW8), X975_01601 (A0A087TN93), X975_19477 (A0A087TQ58), X975_19478 (A0A087TQ59), X975_05728 (A0A087TUJ9), X975_11937 (A0A087TVB0), X975_19980 (A0A087TZF6), X975_16079 (A0A087U2H6), X975_05785 (A0A087U4Q2), X975_05528 (A0A087U6E3), X975_05529 (A0A087U6E4), X975_02405 (A0A087U8F8), X975_02406 (A0A087U8F9), X975_22634 (A0A087UE77), X975_07872 (A0A087UEM4), X975_04807 (A0A087UFY7), X975_00987 (A0A087UGY3), X975_20471 (A0A087UI82), X975_22097 (A0A087ULK3), X975_04558 (A0A087UR28), X975_04559 (A0A087UR29), X975_23009 (A0A087USE5), X975_13934 (A0A087UTH5), X975_26646 (A0A087UTS5), X975_04990 (A0A087UUV5), X975_05675 (A0A087V1C2), X975_05676 (A0A087V1C3)

Pathway: protein glycosylation (protein modification) in Stegodyphus mimosarum.
